A KEGG organism pathway
Organism: Blochmannia endosymbiont of Colobopsis nipponica (Prokaryotes > Bacteria > Enterobacteria > Blochmanniella)
Projected from a reference pathway through KEGG orthologs, so not all of it need apply to this organism.

## Reactions
Adenylyl-[sulfur-carrier protein] => Thiocarboxy-[sulfur-carrier protein]. [Enzyme]-S-sulfanylcysteine + Adenylyl-[sulfur-carrier protein] + Reduced acceptor <=> AMP + Thiocarboxy-[sulfur-carrier protein] + [Enzyme]-cysteine + Acceptor (R07461, EC 2.8.1.4). Catalysed by tRNA uracil 4-sulfurtransferase: thiI (GN160_01015).
Thiamin diphosphate => Thiamin triphosphate. Thiamin diphosphate + ADP <=> Thiamin triphosphate + AMP (R11319, EC 2.7.4.3). Catalysed by adenylate kinase: GN160_00715.
D-Glyceraldehyde 3-phosphate + Pyruvate => 1-Deoxy-D-xylulose 5-phosphate. Pyruvate + D-Glyceraldehyde 3-phosphate <=> 1-Deoxy-D-xylulose 5-phosphate + CO2 (R05636, EC 2.2.1.7). Catalysed by 1-deoxy-D-xylulose-5-phosphate synthase: dxs (GN160_01020).
[Enzyme]-cysteine + L-Cysteine => [Enzyme]-S-sulfanylcysteine. [Enzyme]-cysteine + L-Cysteine <=> [Enzyme]-S-sulfanylcysteine + L-Alanine (R07460, EC 2.8.1.7). Catalysed by cysteine desulfurase: GN160_02835.

This pathway is Thiamine metabolism - Blochmannia endosymbiont of Colobopsis nipponica.
KEGG pathway bec00730
Class: Metabolism > Metabolism of cofactors and vitamins
